EMBL GEMs Amorphus coralli DSM 19760: Oxidative Phosphorylation
Organism: Amorphus coralli DSM 19760
19 reactions and 26 genes.
The model file names no subsystems; reactions are grouped by the subsystem or pathway that their identifiers have in BiGG, VMH, KEGG or MetaCyc, so a group may be only a fragment of its pathway.

1. ATP synthase (four protons for one ATP) (periplasm) (ATPS4rpp), EC 3.6.3.14
   ADP [cytosol] + Phosphate [cytosol] + 4 H+ [periplasm] -> ATP [cytosol] + 3 H+ [cytosol] + H2O [cytosol]

2. Cytochrome oxidase bd (ubiquinol-8: 2 protons) (CYTBD)
   2 H+ [cytosol] + 0.5 O2 [cytosol] + Ubiquinol-8 [cytosol] -> H2O [cytosol] + Ubiquinone-8 [cytosol] + 2 H+ [extracellular space]
   Genes: WP_018701350.1 and WP_018701351.1

3. Cytochrome oxidase bd (ubiquinol-8: 2 protons) (periplasm) (CYTBDpp)
   2 H+ [cytosol] + 0.5 O2 [cytosol] + Ubiquinol-8 [cytosol] -> H2O [cytosol] + Ubiquinone-8 [cytosol] + 2 H+ [periplasm]
   Genes: (WP_018697896.1 and WP_018697897.1) or (WP_018701350.1 and WP_018701351.1)

4. Glucose dehydrogenase (ubiquinone-8 as acceptor) (GLCDe)
   Ubiquinone-8 [cytosol] + D-Glucose [extracellular space] + H2O [extracellular space] -> Ubiquinol-8 [cytosol] + D-Gluconate [extracellular space] + H+ [extracellular space]
   Genes: WP_018698751.1

5. Glucose dehydrogenase (ubiquinone-8 as acceptor) (periplasm) (GLCDpp)
   Ubiquinone-8 [cytosol] + D-Glucose [periplasm] + H2O [periplasm] -> Ubiquinol-8 [cytosol] + D-Gluconate [periplasm] + H+ [periplasm]
   Genes: WP_018698751.1 or WP_018699043.1

6. L-Lactate dehydrogenase (ubiquinone) (L_LACD2), EC 1.1.2.3
   L-Lactate + Ubiquinone-8 -> Pyruvate + Ubiquinol-8  (cytosol)
   Genes: WP_018697779.1 or (WP_018698802.1 and WP_018698803.1 and WP_040400758.1)

7. Pyruvate oxidase (POX)
   H2O + Pyruvate + Ubiquinone-8 -> Acetate + CO2 + Ubiquinol-8  (cytosol)
   Genes: WP_026319106.1

8. NADPH Quinone Reductase (Ubiquinone-8) (NADPHQR2)
   H+ + NADPH + Ubiquinone-8 -> NADP+ + Ubiquinol-8  (cytosol)
   Genes: WP_018697930.1

9. NAD transhydrogenase (NADTRHD), EC 1.6.1.3
   NAD+ + NADPH -> NADH + NADP+  (cytosol)
   Genes: WP_018697967.1 or (WP_018701452.1 and WP_026319265.1)

10. QRr
   H+ + NADPH + Ubiquinone -> NADP+ + Ubiquinol  (cytosol)
   Genes: WP_018699421.1

11. NAD(P) transhydrogenase (THD2), EC 1.6.1.1
   NADH [cytosol] + NADP+ [cytosol] + 2 H+ [extracellular space] -> 2 H+ [cytosol] + NAD+ [cytosol] + NADPH [cytosol]
   Genes: WP_018701452.1 and WP_026319265.1

12. NAD(P) transhydrogenase (periplasm) (THD2pp), EC 1.6.1.1
   NADH [cytosol] + NADP+ [cytosol] + 2 H+ [periplasm] -> 2 H+ [cytosol] + NAD+ [cytosol] + NADPH [cytosol]
   Genes: WP_018701452.1 and WP_026319265.1

13. Thioredoxin reductase (NADPH) (TRDR), EC 1.8.1.9
   H+ + NADPH + Oxidized thioredoxin -> NADP+ + Reduced thioredoxin  (cytosol)
   Genes: WP_018698737.1 or WP_018698830.1 or (WP_018698737.1 and WP_018699064.1) or (WP_018698737.1 and WP_018700477.1) or (WP_018698737.1 and WP_083923324.1)

14. CYO1a
   2 H+ [cytosol] + 2 Ferricytochrome c [cytosol] + Ubiquinol [cytosol] -> 2 H+ [extracellular space] + 2 Ferrocytochrome c C42H53FeN8O6S2 [cytosol] + Ubiquinone [cytosol]

15. CYO1b
   0.5 O2 + 2 Ferrocytochrome c C42H53FeN8O6S2 -> H2O + 2 Ferricytochrome c  (cytosol)
   Genes: WP_018700356.1 and WP_018700424.1 and WP_018700427.1 and WP_026319110.1

16. Cytochrome oxidase bd (menaquinol-8: 2 protons) (periplasm) (CYTBD2pp)
   2 H+ [cytosol] + Menaquinol 8 [cytosol] + 0.5 O2 [cytosol] -> H2O [cytosol] + Menaquinone 8 [cytosol] + 2 H+ [periplasm]
   Genes: WP_018701350.1 and WP_018701351.1

17. L-Lactate dehydrogenase (menaquinone) (L_LACD3), EC 1.1.2.3
   L-Lactate + Menaquinone 8 -> Menaquinol 8 + Pyruvate  (cytosol)
   Genes: WP_018697779.1 or (WP_018698802.1 and WP_018698803.1 and WP_040400758.1)

18. NADH dehydrogenase (menaquinone-8 & 0 protons) (NADH10)
   H+ + Menaquinone 8 + NADH -> Menaquinol 8 + NAD+  (cytosol)
   Genes: WP_026319051.1

19. NADPH Quinone Reductase (Menaquinone-8) (NADPHQR3)
   H+ + Menaquinone 8 + NADPH -> Menaquinol 8 + NADP+  (cytosol)
   Genes: WP_026319051.1